Tetrahydrofolate biosynthesis in Natrarchaeobius oligotrophus

Class: Cofactor biosynthesis. Proteins placed by automatic annotation (unreviewed entries).

Sub-pathway: 2-amino-4-hydroxy-6-hydroxymethyl-7,8-dihydropteridine diphosphate from 7,8-dihydroneopterin triphosphate
Step 3 of 4: dihydroneopterin aldolase (EC 4.1.2.25). Genes: mptD (EA472_07605, A0A3N6MBX9)
  7,8-dihydroneopterin = 6-hydroxymethyl-7,8-dihydropterin + glycolaldehyde [RHEA:10540]
Step 4 of 4: 2-amino-4-hydroxy-6-hydroxymethyldihydropteridine diphosphokinase (EC 2.7.6.3). Genes: mptE (EA472_21325, A0A3N6LY30)
  6-hydroxymethyl-7,8-dihydropterin + ATP = (7,8-dihydropterin-6-yl)methyl diphosphate + AMP + H(+) [RHEA:11412]
